Lipid metabolism > lipid degradation > triacylglycerol lipase activities > diacyl-/triacylglycerol lipase activities
Sorghum bicolor, MapMan bin assignment (PLAZA 5.0)

Identifier: 5.7.1.2
Parent bin: Lipid metabolism > lipid degradation > triacylglycerol lipase activities
Child terms with annotated genes: Lipid metabolism > lipid degradation > triacylglycerol lipase activities > diacyl-/triacylglycerol lipase activities > lipase (Patatin/SDP) (2); Lipid metabolism > lipid degradation > triacylglycerol lipase activities > diacyl-/triacylglycerol lipase activities > lipase (LIP) (4); Lipid metabolism > lipid degradation > triacylglycerol lipase activities > diacyl-/triacylglycerol lipase activities > lipase (OBL) (4); Lipid metabolism > lipid degradation > triacylglycerol lipase activities > diacyl-/triacylglycerol lipase activities > lipase (ATGL) (1)

Lipid metabolism > lipid degradation > triacylglycerol lipase activities > diacyl-/triacylglycerol lipase activities > lipase (Patatin/SDP) (2):
- LOC8057399 (triacylglycerol lipase SDP1)
- LOC8079231 (triacylglycerol lipase SDP1)

Lipid metabolism > lipid degradation > triacylglycerol lipase activities > diacyl-/triacylglycerol lipase activities > lipase (LIP) (4):
- LOC8061884 (triacylglycerol lipase 2)
- LOC8063854 (triacylglycerol lipase 1)
- LOC8067684 (triacylglycerol lipase 2)
- LOC8069445 (triacylglycerol lipase 2)

Lipid metabolism > lipid degradation > triacylglycerol lipase activities > diacyl-/triacylglycerol lipase activities > lipase (OBL) (4):
LOC8077349, LOC8082524, LOC8069515, LOC8075202

Lipid metabolism > lipid degradation > triacylglycerol lipase activities > diacyl-/triacylglycerol lipase activities > lipase (ATGL) (1):
LOC8057011
